Pathway: Efferocytosis - Skermanella cutis
KEGG pathway skt04148
Organism: Skermanella cutis (Prokaryotes > Bacteria > Alphaproteobacteria > Skermanella)
The steps and any description are KEGG's general ones. This genome's genes are matched to them by orthology.
Class: Cellular Processes > Transport and catabolism

Genes
- rocF (IGS68_32295): arginase [K01476; EC 3.5.3.1]
- IGS68_12770: type III PLP-dependent enzyme [K01581; EC 4.1.1.17]
- IGS68_17485: type III PLP-dependent enzyme [K01581; EC 4.1.1.17]
- IGS68_24365: type III PLP-dependent enzyme [K01581; EC 4.1.1.17]
- petA (IGS68_04230): ubiquinol-cytochrome c reductase iron-sulfur subunit [K00411; EC 7.1.1.8]
